EMBL GEMs Bacillus novalis FJAT 14227: 4 hydroxyphenylacetate catabolism
Organism: Bacillus novalis FJAT 14227
5 reactions and 3 genes.
The model file names no subsystems; reactions are grouped by the subsystem or pathway that their identifiers have in BiGG, VMH, KEGG or MetaCyc, so a group may be only a fragment of its pathway.

1. 4 hydroxyphenylacetate 3 monooxygenase FADH2, EC 1.14.14.9
   FADH2 + O2 + 4-Hydroxyphenylacetate -> FAD + H2O + 3-4-Dihydroxyphenylacetate  (cytosol)
   Genes: WP_066097038.1

2. 3 4 dihydroxyphenylacetate 2 3 dioxygenase, EC 1.13.11.15
   O2 + 3-4-Dihydroxyphenylacetate -> H+ + 2-Hydroxy-5-carboxymethylmuconate-Semialdehyde  (cytosol)

3. 4 carboxy 2 hydroxymuconate 6 semialdehyde dehydrogenase, EC 1.2.1.60
   H2O + NAD+ + 2-Hydroxy-5-carboxymethylmuconate-Semialdehyde -> 2 H+ + NADH + 5-Carboxymethyl-2-hydroxymuconate  (cytosol)
   Genes: WP_066092830.1

4. 4 hydroxyphenylacetate 3 monooxygenase nadh, EC 1.14.14.9
   H+ + NADH + O2 + 4-Hydroxyphenylacetate -> H2O + NAD+ + 3-4-Dihydroxyphenylacetate  (cytosol)
   Genes: WP_066097038.1

5. 5 carboxy 2 oxohept 3 enedioate decarboxylation
   H+ + 5-Carboxy-2-oxohept-3-enedioate -> CO2 + 2-Hydroxyhepta-2-4-dienedioate  (cytosol)
   Genes: WP_066084272.1

Genes: WP_066097038.1, WP_066092830.1, WP_066084272.1